Pathway: Lipoic acid metabolism - Lentzea xerophila
KEGG pathway lxr00785
Organism: Lentzea xerophila (Prokaryotes > Bacteria > Actinomycetota > Lentzea)
Derived from the reference map by orthology, which does not show that the pathway is active here.
Only part of this genome's gene assignments is listed here.
Class: Metabolism > Metabolism of cofactors and vitamins

Pyruvate oxidation, pyruvate => acetyl-CoA (module M00307, complete in this genome)
1) Pyruvate + Thiamin diphosphate => 2-(alpha-Hydroxyethyl)thiamine diphosphate. Pyruvate + Thiamin diphosphate <=> 2-(alpha-Hydroxyethyl)thiamine diphosphate + CO2 (R00014, EC 1.2.4.1). Catalysed by pyruvate dehydrogenase E1 component: aceE (ACRSBM_30570).
2) 2-(alpha-Hydroxyethyl)thiamine diphosphate + Enzyme N6-(lipoyl)lysine <=> [Dihydrolipoyllysine-residue acetyltransferase] S-acetyldihydrolipoyllysine + Thiamin diphosphate (R03270, EC 1.2.4.1). Catalysed by pyruvate dehydrogenase E1 component: aceE.
3) [Dihydrolipoyllysine-residue acetyltransferase] S-acetyldihydrolipoyllysine => Acetyl-CoA + Enzyme N6-(dihydrolipoyl)lysine. Acetyl-CoA + Enzyme N6-(dihydrolipoyl)lysine <=> CoA + [Dihydrolipoyllysine-residue acetyltransferase] S-acetyldihydrolipoyllysine (R02569, EC 2.3.1.12). Catalysed by pyruvate dehydrogenase E2 component (dihydrolipoyllysine-residue acetyltransferase): sucB (ACRSBM_30175).
- Alternative to steps 1-3: Pyruvate => Acetyl-CoA. Pyruvate + CoA + NAD+ <=> Acetyl-CoA + CO2 + NADH + H+ (R00209, EC 1.2.1.104). Catalysed by pyruvate dehydrogenase E1 component: aceE; dihydrolipoyl dehydrogenase: lpdA (ACRSBM_02700), lpdA (ACRSBM_30170); pyruvate dehydrogenase E2 component (dihydrolipoyllysine-residue acetyltransferase): sucB.
4) Enzyme N6-(dihydrolipoyl)lysine <=> Enzyme N6-(lipoyl)lysine. Enzyme N6-(dihydrolipoyl)lysine + NAD+ <=> Enzyme N6-(lipoyl)lysine + NADH + H+ (R07618, EC 1.8.1.4). Catalysed by dihydrolipoyl dehydrogenase: lpdA.

Lipoic acid biosynthesis, plants and bacteria, octanoyl-ACP => dihydrolipoyl-E2/H (module M00881, complete in this genome)
1) Octanoyl-[acp] => [Lipoyl-carrier protein E2]-N6-octanoyl-L-lysine. Octanoyl-[acp] + Lipoyl-carrier protein E2 <=> [Lipoyl-carrier protein E2]-N6-octanoyl-L-lysine + Acyl-carrier protein (R12427, EC 2.3.1.181). Catalysed by lipoyl(octanoyl) transferase: lipB (ACRSBM_30190).
2) [Lipoyl-carrier protein E2]-N6-octanoyl-L-lysine => Enzyme N6-(dihydrolipoyl)lysine. [Lipoyl-carrier protein E2]-N6-octanoyl-L-lysine + [Fe-S] cluster scaffold protein carrying a [4Fe-4S]2+ cluster + 2 S-Adenosyl-L-methionine + 2 Reduced [2Fe-2S] ferredoxin + 8 H+ <=> Enzyme N6-(dihydrolipoyl)lysine + [Fe-S] cluster scaffold protein + 2 Hydrogen sulfide + 4 Fe2+ + 2 L-Methionine + 2 5'-Deoxyadenosine + 2 Oxidized [2Fe-2S] ferredoxin (R12423, EC 2.8.1.8). Catalysed by lipoyl synthase: lipA (ACRSBM_30480).
3) From the substrate of step 1: Octanoyl-[acp] => [Glycine cleavage system H]-N6-octanoyl-L-lysine. Octanoyl-[acp] + Glycine cleavage system H <=> [Glycine cleavage system H]-N6-octanoyl-L-lysine + Acyl-carrier protein (R12428, EC 2.3.1.181). Catalysed by lipoyl(octanoyl) transferase: lipB.
4) [Glycine cleavage system H]-N6-octanoyl-L-lysine => Dihydrolipoylprotein. [Glycine cleavage system H]-N6-octanoyl-L-lysine + [Fe-S] cluster scaffold protein carrying a [4Fe-4S]2+ cluster + 2 S-Adenosyl-L-methionine + 2 Reduced [2Fe-2S] ferredoxin + 8 H+ <=> Dihydrolipoylprotein + [Fe-S] cluster scaffold protein + 2 Hydrogen sulfide + 4 Fe2+ + 2 L-Methionine + 2 5'-Deoxyadenosine + 2 Oxidized [2Fe-2S] ferredoxin (R12424, EC 2.8.1.8). Catalysed by lipoyl synthase: lipA.

Glycine cleavage system (module M00621, complete in this genome)
1) Glycine + Lipoylprotein <=> [Protein]-S8-aminomethyldihydrolipoyllysine + CO2 (R03425, EC 1.4.4.2). Catalysed by glycine cleavage system P protein (glycine dehydrogenase): gcvP (ACRSBM_07920).
2) [Protein]-S8-aminomethyldihydrolipoyllysine + Tetrahydrofolate <=> Dihydrolipoylprotein + 5,10-Methylenetetrahydrofolate + Ammonia (R04125, EC 2.1.2.10). Catalysed by glycine cleavage system T protein (aminomethyltransferase): gcvT (ACRSBM_06285).
3) Dihydrolipoylprotein <=> Lipoylprotein. Dihydrolipoylprotein + NAD+ <=> Lipoylprotein + NADH + H+ (R03815, EC 1.8.1.4). Catalysed by dihydrolipoyl dehydrogenase: lpdA.
4) From the substrate of step 2: Glycine + Tetrahydrofolate => Ammonia + 5,10-Methylenetetrahydrofolate. Glycine + Tetrahydrofolate + NAD+ <=> 5,10-Methylenetetrahydrofolate + Ammonia + CO2 + NADH + H+ (R01221, EC 1.4.1.27). Catalysed by glycine cleavage system P protein (glycine dehydrogenase): gcvP; dihydrolipoyl dehydrogenase: lpdA; glycine cleavage system T protein (aminomethyltransferase): gcvT; glycine cleavage system H protein: gcvH (ACRSBM_01710), gcvH (ACRSBM_07890).

Further reactions
- Links Thiamin diphosphate + 3-Methyl-2-oxobutanoic acid and 2-Methyl-1-hydroxypropyl-ThPP. 3-Methyl-2-oxobutanoic acid + Thiamin diphosphate <=> 2-Methyl-1-hydroxypropyl-ThPP + CO2 (R07599, EC 1.2.4.4). Catalysed by 2-oxoisovalerate dehydrogenase E1 component subunit alpha: pdhA (ACRSBM_21755), pdhA (ACRSBM_40960); 2-oxoisovalerate dehydrogenase E1 component subunit beta: ACRSBM_21750.
- Links 2-Methyl-1-hydroxypropyl-ThPP + Enzyme N6-(lipoyl)lysine and Thiamin diphosphate + [Dihydrolipoyllysine-residue (2-methylpropanoyl)transferase] S-(2-methylpropanoyl)dihydrolipoyllysine. 2-Methyl-1-hydroxypropyl-ThPP + Enzyme N6-(lipoyl)lysine <=> [Dihydrolipoyllysine-residue (2-methylpropanoyl)transferase] S-(2-methylpropanoyl)dihydrolipoyllysine + Thiamin diphosphate (R07600, EC 1.2.4.4). Catalysed by 2-oxoisovalerate dehydrogenase E1 component subunit alpha: pdhA; 2-oxoisovalerate dehydrogenase E1 component subunit beta: ACRSBM_21750.
- Links Thiamin diphosphate + 4-Methyl-2-oxopentanoate and 3-Methyl-1-hydroxybutyl-ThPP. 4-Methyl-2-oxopentanoate + Thiamin diphosphate <=> 3-Methyl-1-hydroxybutyl-ThPP + CO2 (R07601, EC 1.2.4.4). Catalysed by 2-oxoisovalerate dehydrogenase E1 component subunit alpha: pdhA; 2-oxoisovalerate dehydrogenase E1 component subunit beta: ACRSBM_21750.
- Links 3-Methyl-1-hydroxybutyl-ThPP + Enzyme N6-(lipoyl)lysine and Thiamin diphosphate + [Dihydrolipoyllysine-residue (2-methylpropanoyl)transferase] S-(3-methylbutanoyl)dihydrolipoyllysine. 3-Methyl-1-hydroxybutyl-ThPP + Enzyme N6-(lipoyl)lysine <=> [Dihydrolipoyllysine-residue (2-methylpropanoyl)transferase] S-(3-methylbutanoyl)dihydrolipoyllysine + Thiamin diphosphate (R07602, EC 1.2.4.4). Catalysed by 2-oxoisovalerate dehydrogenase E1 component subunit alpha: pdhA; 2-oxoisovalerate dehydrogenase E1 component subunit beta: ACRSBM_21750.
- Links Thiamin diphosphate + (S)-3-Methyl-2-oxopentanoic acid and 2-Methyl-1-hydroxybutyl-ThPP. (S)-3-Methyl-2-oxopentanoic acid + Thiamin diphosphate <=> 2-Methyl-1-hydroxybutyl-ThPP + CO2 (R07603, EC 1.2.4.4). Catalysed by 2-oxoisovalerate dehydrogenase E1 component subunit alpha: pdhA; 2-oxoisovalerate dehydrogenase E1 component subunit beta: ACRSBM_21750.
- Links 2-Methyl-1-hydroxybutyl-ThPP + Enzyme N6-(lipoyl)lysine and Thiamin diphosphate + [Dihydrolipoyllysine-residue (2-methylpropanoyl)transferase] S-(2-methylbutanoyl)dihydrolipoyllysine. 2-Methyl-1-hydroxybutyl-ThPP + Enzyme N6-(lipoyl)lysine <=> [Dihydrolipoyllysine-residue (2-methylpropanoyl)transferase] S-(2-methylbutanoyl)dihydrolipoyllysine + Thiamin diphosphate (R07604, EC 1.2.4.4). Catalysed by 2-oxoisovalerate dehydrogenase E1 component subunit alpha: pdhA; 2-oxoisovalerate dehydrogenase E1 component subunit beta: ACRSBM_21750.
- [Dihydrolipoyllysine-residue succinyltransferase] S-glutaryldihydrolipoyllysine => Enzyme N6-(dihydrolipoyl)lysine + Glutaryl-CoA. Glutaryl-CoA + Enzyme N6-(dihydrolipoyl)lysine <=> CoA + [Dihydrolipoyllysine-residue succinyltransferase] S-glutaryldihydrolipoyllysine (R02571, EC 2.3.1.61). Catalysed by 2-oxoglutarate dehydrogenase E2 component (dihydrolipoamide succinyltransferase): ACRSBM_27410.
- [Dihydrolipoyllysine-residue succinyltransferase] S-succinyldihydrolipoyllysine => Succinyl-CoA + Enzyme N6-(dihydrolipoyl)lysine. Succinyl-CoA + Enzyme N6-(dihydrolipoyl)lysine <=> CoA + [Dihydrolipoyllysine-residue succinyltransferase] S-succinyldihydrolipoyllysine (R02570, EC 2.3.1.61). Catalysed by 2-oxoglutarate dehydrogenase E2 component (dihydrolipoamide succinyltransferase): ACRSBM_27410.

Modules complete in this genome
- Glycine cleavage system (M00621)
- Pyruvate oxidation, pyruvate => acetyl-CoA (M00307)
- Lipoic acid biosynthesis, plants and bacteria, octanoyl-ACP => dihydrolipoyl-E2/H (M00881)
